A KEGG organism pathway
Organism: Tropheryma whipplei Twist (Prokaryotes > Bacteria > Actinomycetota > Tropheryma)
The steps and any description are KEGG's general ones. This genome's genes are matched to them by orthology.

[Genes]
pcrA (TWT_080): ATP-dependent DNA helicase [K03657; EC 5.6.2.4]
uvrD (TWT_517): DNA helicase II [K03657; EC 5.6.2.4]
TWT_519: putative DNA helicase II [K03657; EC 5.6.2.4]
xseA (TWT_643): exodeoxyribonuclease VII large subunit [K03601; EC 3.1.11.6]
xseB (TWT_644): exodeoxyribonuclease VII small subunit [K03602; EC 3.1.11.6]
ssb (TWT_107): single-strand binding protein [K03111]
ssb (TWT_403): single-strand binding protein [K03111]
dnaE (TWT_510): DNA polymerase III alpha chain [K02337; EC 2.7.7.7]
dnaN (TWT_002): DNA polymerase III beta chain [K02338; EC 2.7.7.7]
dnaZX (TWT_710): DNA polymerase III gamma and tau subunit [K02343; EC 2.7.7.7]
holA (TWT_381): DNA polymerase III delta subunit [K02340; EC 2.7.7.7]
TWT_694: putative DNA polymerase III delta' subunit [K02341; EC 2.7.7.7]
ligA (TWT_414): DNA ligase [K01972; EC 6.5.1.2]

The pathway described above: Mismatch repair - Tropheryma whipplei Twist
KEGG pathway twh03430
Class: Genetic Information Processing > Replication and repair
